Organism: Acidovorax delafieldii 2AN. Proteins placed by automatic annotation (unreviewed entries).

Member: 3-deoxy-8-phosphooctulonate synthase (EC 2.5.1.55). Genes: kdsA (AcdelDRAFT_1587, C5T3V7)
  D-arabinose 5-phosphate + phosphoenolpyruvate + H2O = 3-deoxy-alpha-D-manno-2-octulosonate-8-phosphate + phosphate [RHEA:14053]

Pathway: lipopolysaccharide biosynthesis (bacterial outer membrane biogenesis) in Acidovorax delafieldii 2AN.
